One subsystem of AGORA2 Coprococcus comes ERR1022427, a genome-scale metabolic model of Coprococcus comes ERR1022427, version 2.01: 17 reactions and 19 genes.

1. Deoxyribokinase, EC 2.7.1.15
   ATP + 2-deoxy-D-ribose => 2-deoxy-D-ribose 5-phosphate(2-) + ADP + proton  (cytosol)
   Genes: ERR1022427.contigs.RAST.CDS.195 or ERR1022427.contigs.RAST.CDS.764

2. 2-Deoxy-D-Ribose 1-Phosphate 1, 5-Phosphomutase Ec:5.4.2.7
   2-Deoxy-D-ribose 1-phosphate <=> 2-deoxy-D-ribose 5-phosphate(2-)  (cytosol)
   Genes: ERR1022427.contigs.RAST.CDS.1008

3. 2-dehydro-3-deoxy-D-gluconate-6-phosphate, EC 4.1.2.14
   2-Dehydro-3-deoxy-D-gluconate 6-phosphate <=> Glyceraldehyde 3-phosphate + Pyruvate  (cytosol)
   Genes: ERR1022427.contigs.RAST.CDS.115 and ERR1022427.contigs.RAST.CDS.115

4. Transaldolase, EC 2.2.1.2
   Glyceraldehyde 3-phosphate + Sedoheptulose 7-phosphate <=> D-Erythrose 4-phosphate + D-Fructose 6-phosphate  (cytosol)
   Genes: ERR1022427.contigs.RAST.CDS.595

5. Sedoheptulose 1,7-bisphosphate D-glyceraldehyde-3-phosphate-lyase, EC 4.1.2.13
   Sedoheptulose 1,7-bisphosphate <=> Dihydroxyacetone phosphate + D-Erythrose 4-phosphate  (cytosol)
   Genes: ERR1022427.contigs.RAST.CDS.196 or ERR1022427.contigs.RAST.CDS.523

6. Transketolase, EC 2.2.1.1
   D-Erythrose 4-phosphate + D-xylulose 5-phosphate(2-) <=> D-Fructose 6-phosphate + Glyceraldehyde 3-phosphate  (cytosol)
   Genes: ERR1022427.contigs.RAST.CDS.593 or ERR1022427.contigs.RAST.CDS.594

7. Transketolase, EC 2.2.1.1
   alpha-D-Ribose 5-phosphate + D-xylulose 5-phosphate(2-) <=> Glyceraldehyde 3-phosphate + Sedoheptulose 7-phosphate  (cytosol)
   Genes: ERR1022427.contigs.RAST.CDS.593 or ERR1022427.contigs.RAST.CDS.594

8. ATPSedoheptulose 7-phosphate 1-phosphotransferase, EC 2.7.1.11
   ATP + Sedoheptulose 7-phosphate => ADP + proton + Sedoheptulose 1,7-bisphosphate  (cytosol)
   Genes: ERR1022427.contigs.RAST.CDS.600 or ERR1022427.contigs.RAST.CDS.3396 or ERR1022427.contigs.RAST.CDS.987

9. Phosphopentomutase, EC 5.4.2.-, 5.4.2.2, 5.4.2.7
   alpha-D-Ribose 1-phosphate <=> alpha-D-Ribose 5-phosphate  (cytosol)
   Genes: ERR1022427.contigs.RAST.CDS.1008

10. Phosphoribosylpyrophosphate Synthetase, EC 2.7.6.1
   ATP + alpha-D-Ribose 5-phosphate <=> AMP + proton + 5-Phospho-alpha-D-ribose 1-diphosphate  (cytosol)
   Genes: ERR1022427.contigs.RAST.CDS.1362 or ERR1022427.contigs.RAST.CDS.3427

11. Ribose-5-Phosphate Isomerase, EC 5.3.1.6
   alpha-D-Ribose 5-phosphate <=> D-ribulose 5-phosphate(2-)  (cytosol)

12. Ribulose 5-Phosphate 3-Epimerase, EC 5.1.3.1
   D-ribulose 5-phosphate(2-) <=> D-xylulose 5-phosphate(2-)  (cytosol)
   Genes: ERR1022427.contigs.RAST.CDS.1293

13. D-Xylulose 5-phosphate D-glyceraldehyde-3-phosphate-lyase, EC 4.1.2.22
   hydrogenphosphate + D-xylulose 5-phosphate(2-) => Acetyl phosphate + Glyceraldehyde 3-phosphate + Water  (cytosol)
   Genes: ERR1022427.contigs.RAST.CDS.2859

14. Ribokinase, EC 2.7.1.15
   ATP + D-ribose => ADP + proton + alpha-D-Ribose 5-phosphate  (cytosol)
   Genes: ERR1022427.contigs.RAST.CDS.764 or ERR1022427.contigs.RAST.CDS.195

15. D-Ribulokinase, EC 2.7.1.47
   ATP + D-ribulose => ADP + proton + D-ribulose 5-phosphate(2-)  (cytosol)
   Genes: ERR1022427.contigs.RAST.CDS.2699 or ERR1022427.contigs.RAST.CDS.2698

16. L-ribulokinase (L-ribulose), EC 2.7.1.16
   ATP + L-Ribulose => ADP + proton + L-Ribulose 5-phosphate  (cytosol)
   Genes: ERR1022427.contigs.RAST.CDS.2699 or ERR1022427.contigs.RAST.CDS.2698

17. Xylulokinase, EC 2.7.1.17
   ATP + D-xylulose => ADP + proton + D-xylulose 5-phosphate(2-)  (cytosol)
   Genes: ERR1022427.contigs.RAST.CDS.1139

Subsystem: Pentose phosphate pathway